# Inositol phosphate metabolism - Streptococcus oriscaviae
KEGG pathway sos00562
Organism: Streptococcus oriscaviae (Prokaryotes > Bacteria > Bacilli > Streptococcus)
The steps and any description are KEGG's general ones. This genome's genes are matched to them by orthology.
Class: Metabolism > Carbohydrate metabolism

Reactions
* 1D-myo-Inositol 3-phosphate => myo-Inositol. 1D-myo-Inositol 3-phosphate + H2O <=> myo-Inositol + Orthophosphate (R01187, EC 3.1.3.25). Catalysed by myo-inositol-1(or 4)-monophosphatase: INT76_02225.
* Inositol 1-phosphate => myo-Inositol. Inositol 1-phosphate + H2O <=> myo-Inositol + Orthophosphate (R01185, EC 3.1.3.25). Catalysed by myo-inositol-1(or 4)-monophosphatase: INT76_02225.
* Glycerone phosphate => D-Glyceraldehyde 3-phosphate. D-Glyceraldehyde 3-phosphate <=> Glycerone phosphate (R01015, EC 5.3.1.1). Catalysed by triosephosphate isomerase (TIM): INT76_10800.
* myo-Inositol 4-phosphate => myo-Inositol. myo-Inositol 4-phosphate + H2O <=> myo-Inositol + Orthophosphate (R01186, EC 3.1.3.25). Catalysed by myo-inositol-1(or 4)-monophosphatase: INT76_02225.
